Polypeptide chain elongation in Helicobacter typhlonius

Class: Protein biosynthesis. Proteins placed by automatic annotation (unreviewed entries).

Other members. Genes: efp (LS75_008430, A0A099UEV4)
